MapMan bin: External stimuli response > gravity > sensing and signalling
Species: Phyllostachys edulis
Database: MapMan bin assignment (PLAZA 5.0)
Identifier: 26.3.1
Parent bin: External stimuli response > gravity
Child terms with annotated genes: External stimuli response > gravity > sensing and signalling > ubiquitin protein ligase (SGR9) (1); External stimuli response > gravity > sensing and signalling > signalling protein factor (LAZY) (7); External stimuli response > gravity > sensing and signalling > regulatory protein factor (RLD) (3); External stimuli response > gravity > sensing and signalling > transcription factor (SHR) (4); External stimuli response > gravity > sensing and signalling > transcription factor (SCR) (4); External stimuli response > gravity > sensing and signalling > ubiquitin protein ligase (WAV3) (1); External stimuli response > gravity > sensing and signalling > signalling protein factor (ARG1) (6)

External stimuli response > gravity > sensing and signalling > ubiquitin protein ligase (SGR9) (1):
- PH02Gene40787

External stimuli response > gravity > sensing and signalling > signalling protein factor (LAZY) (7):
- PH02Gene03049
- PH02Gene04437
- PH02Gene21888
- PH02Gene30350
- PH02Gene37713
- PH02Gene42293
- PH02Gene47458

External stimuli response > gravity > sensing and signalling > regulatory protein factor (RLD) (3):
PH02Gene25758, PH02Gene20463, PH02Gene06862

External stimuli response > gravity > sensing and signalling > transcription factor (SHR) (4):
PH02Gene13051 PH02Gene25044 PH02Gene33004 PH02Gene46056

External stimuli response > gravity > sensing and signalling > transcription factor (SCR) (4):
- PH02Gene17546
- PH02Gene22104
- PH02Gene19533
- PH02Gene03439

External stimuli response > gravity > sensing and signalling > ubiquitin protein ligase (WAV3) (1):
- PH02Gene29339

External stimuli response > gravity > sensing and signalling > signalling protein factor (ARG1) (6):
PH02Gene01077, PH02Gene04882, PH02Gene07965, PH02Gene22642, PH02Gene33605, PH02Gene34721
